One subsystem of EMBL GEMs Gulosibacter molinativorax DSM 13485, a genome-scale metabolic model of Gulosibacter molinativorax DSM 13485: 6 reactions and 7 genes.
The model file names no subsystems; reactions are grouped by the subsystem or pathway that their identifiers have in BiGG, VMH, KEGG or MetaCyc, so a group may be only a fragment of its pathway.

1. Lysine oxygenase, EC 1.13.12.2
   L-Lysine + O2 => CO2 + H+ + H2O + 5-Aminopentanamide  (cytosol)
   Genes: WP_051266626.1

2. APENTAMAH, EC 3.5.1.30
   H2O + 5-Aminopentanamide => 5-Aminopentanoate + Ammonia  (cytosol)
   Genes: WP_026936118.1

3. 5-aminopentanoate:2-oxoglutarate aminotransferase, EC 2.6.1.48
   2-Oxoglutarate + 5-Aminopentanoate <=> L-Glutamate + 5-Oxopentanoate  (cytosol)
   Genes: WP_026936796.1

4. Glutarate-semialdehyde:NAD+ oxidoreductase, EC 1.2.1.20
   H2O + NAD+ + 5-Oxopentanoate => 2 H+ + NADH + Glutarate  (cytosol)
   Genes: WP_026935762.1 or WP_026936458.1 or WP_026937267.1

5. Glutaryl-CoA synthetase, EC 6.2.1.6
   ATP + CoA + Glutarate => ADP + Phosphate + Glutaryl-CoA  (cytosol)

6. Glutaryl-CoA dehydrogenase (citosol), EC 1.3.99.7
   FAD + H+ + Glutaryl-CoA => Crotonoyl-CoA + CO2 + FADH2  (cytosol)
   Genes: WP_026935955.1

Genes: WP_026936118.1, WP_026936796.1, WP_026935955.1, WP_051266626.1, WP_026935762.1, WP_026936458.1, WP_026937267.1

Subsystem: Lysine metabolism